Methylglyoxal Metabolism in Nocardia inohanensis NBRC 100128
Subsystem of EMBL GEMs Nocardia inohanensis NBRC 100128, a genome-scale metabolic model of Nocardia inohanensis NBRC 100128. It holds 5 reactions and 9 genes.
The model file names no subsystems; reactions are grouped by the subsystem or pathway that their identifiers have in BiGG, VMH, KEGG or MetaCyc, so a group may be only a fragment of its pathway.

reaction | equation | compartment | EC | gene rule | PMID
MGSA: Methylglyoxal synthase | Dihydroxyacetone phosphate -> Methylglyoxal + Phosphate | cytosol | 4.2.3.3 | WP_084524117.1 (can also be spontaneous) | -
ALR2: Aldose reductase (methylglyoxal) | H+ + Methylglyoxal + NADPH -> Acetol + NADP+ | cytosol | 1.1.1.- | WP_067815947.1 or WP_067819729.1 or WP_067821514.1 | -
LALDO3: L-Lactaldehyde:NADP+ 1-oxidoreductase | H+ + Methylglyoxal + NADPH -> L-Lactaldehyde + NADP+ | cytosol | 1.2.1.49 | WP_067819662.1 | -
LGTHL: Lactoylglutathione lyase | Reduced glutathione + Methylglyoxal -> (R)-S-Lactoylglutathione | cytosol | 4.4.1.5 | WP_067814393.1 or WP_067821574.1 | -
GLYOX: Hydroxyacylglutathione hydrolase | H2O + (R)-S-Lactoylglutathione -> Reduced glutathione + H+ + D-Lactate | cytosol | 3.1.2.6 | WP_067823508.1 or WP_067830290.1 | -

Genes: WP_067815947.1, WP_067819729.1, WP_067821514.1, WP_067823508.1, WP_067830290.1, WP_067819662.1, WP_067814393.1, WP_067821574.1, WP_084524117.1